Cellular processes

Organism: Setaria italica
Source: Plant Reactome R-SIT-2894886; GO: cellular process (GO:0009987)

Inferred computationally, by protein orthology, from the curated rice pathway; names of forms and residue numbers follow that pathway's proteins.

Sub-pathways:
- Cell cycle

Members (sub-pathways included) (62): LOC101752597, LOC101753461, LOC101753640, LOC101754019, LOC101754315, LOC101754353, LOC101754382, LOC101756119, LOC101756279, LOC101756431, LOC101756609, LOC101758255, LOC101758414, LOC101758969, LOC101760715, LOC101761024, LOC101761075, LOC101761388, LOC101761509, LOC101761708, LOC101761710, LOC101764565, LOC101764860, LOC101765223, LOC101766280, LOC101766440, LOC101767162, LOC101767260, LOC101767459, LOC101767472, LOC101769438, LOC101769556, LOC101770663, LOC101770716, LOC101771026, LOC101771773, LOC101771789, LOC101772134, LOC101773091, LOC101773701, LOC101774060, LOC101775496, LOC101775875, LOC101777540, LOC101777809, LOC101778667, LOC101779197, LOC101779306, LOC101779524, LOC101780069, LOC101781823, LOC101781951, LOC101781974, LOC101782605, LOC101783037, LOC101786380, SETIT_004342mg, SETIT_012221mg, SETIT_0190462mg, SETIT_024326mg, SETIT_0259142mg, SETIT_039646mg